Organism: Ananas comosus
Source: MapMan bin assignment (PLAZA 5.0)

Component (1):
Aco002912

Component (1):
Aco009703

MapMan bin: RNA processing > RNA modification > tRNA methylation > TRM8-TRM82 tRNA guanosine-methyltransferase complex
Identifier: 16.5.7.3
Parent bin: RNA processing > RNA modification > tRNA methylation
Child terms with annotated genes: RNA processing > RNA modification > tRNA methylation > TRM8-TRM82 tRNA guanosine-methyltransferase complex > component TRM8 (1); RNA processing > RNA modification > tRNA methylation > TRM8-TRM82 tRNA guanosine-methyltransferase complex > component TRM82 (1)
